EMBL GEMs Roseivivax atlanticus 22II s10s: Transport
Organism: Roseivivax atlanticus 22II s10s
51 reactions and 55 genes.
The model file names no subsystems; reactions are grouped by the subsystem or pathway that their identifiers have in BiGG, VMH, KEGG or MetaCyc, so a group may be only a fragment of its pathway.

1. 2 Phosphoglycolate transport inout via proton symport
   H+ [extracellular space] + 2-Phosphoglycolate [extracellular space] <-> 2-Phosphoglycolate [cytosol] + H+ [cytosol]

2. 3  AMP transport inout via proton symport
   3'-AMP [extracellular space] + H+ [extracellular space] <-> H+ [cytosol] + 3'-AMP [cytosol]

3. 3  CMP transport in via proton symport
   3'-cmp [extracellular space] + H+ [extracellular space] <-> H+ [cytosol] + 3'-cmp [cytosol]

4. Guanosine 3  phsophate transport inout via proton symport
   3'-GMP [extracellular space] + H+ [extracellular space] <-> H+ [cytosol] + 3'-GMP [cytosol]

5. 3  UMP transport in via proton symport
   3'-UMP [extracellular space] + H+ [extracellular space] <-> H+ [cytosol] + 3'-UMP [cytosol]

6. L-arabinose transport via proton symport
   L-Arabinose [extracellular space] + H+ [extracellular space] <-> L-Arabinose [cytosol] + H+ [cytosol]
   Genes: WP_043841603.1

7. L asparagine reversible transport via proton symport
   L-Asparagine [extracellular space] + H+ [extracellular space] <-> L-Asparagine [cytosol] + H+ [cytosol]

8. Cadminum transport out via antiport
   Cadmium [cytosol] + H+ [extracellular space] + Potassium [extracellular space] -> H+ [cytosol] + Potassium [cytosol] + Cadmium [extracellular space]
   Genes: WP_043845839.1

9. Choline sulfate transport in via ABC system
   ATP [cytosol] + H2O [cytosol] + Choline sulfate [extracellular space] -> ADP [cytosol] + H+ [cytosol] + Phosphate [cytosol] + Choline sulfate [cytosol]

10. Citrate transport in via Ni complex
   Citrate [extracellular space] + H+ [extracellular space] + Nickel [extracellular space] -> Citrate [cytosol] + H+ [cytosol] + Nickel [cytosol]

11. Cobalt (Co+2) transport via diffusion (extracellular to cytoplasm)
   Co2+ [cytosol] <-> Co2+ [extracellular space]
   Genes: WP_043842461.1

12. Copper export via ATPase, EC 3.6.3.4
   ATP [cytosol] + Cu2+ [cytosol] + H2O [cytosol] -> ADP [cytosol] + H+ [cytosol] + Phosphate [cytosol] + Cu2+ [extracellular space]
   Genes: WP_043847201.1

13. Diacetyl transport out via proton antiport
   H+ [extracellular space] + Diacetyl [cytosol] -> H+ [cytosol] + Diacetyl [extracellular space]

14. D-alanine transport via proton symport
   D-Alanine [extracellular space] + H+ [extracellular space] <-> D-Alanine [cytosol] + H+ [cytosol]
   Genes: WP_043841536.1 or WP_043845118.1

15. Dodecanoate transport via proton symport
   Dodecanoate (n-C12:0) [periplasm] + H+ [periplasm] -> Dodecanoate (n-C12:0) [cytosol] + H+ [cytosol]
   Genes: WP_081749684.1

16. Dextrin transport in via proton symport
   H+ [extracellular space] + Dextrin [extracellular space] -> H+ [cytosol] + Dextrin [cytosol]

17. D-serine transport via proton symport
   H+ [extracellular space] + D-Serine [extracellular space] <-> H+ [cytosol] + D-Serine [cytosol]
   Genes: WP_043845118.1

18. Ferric iron uptake, plasma membrane
   Fe3+ [extracellular space] -> Fe3+ [cytosol]
   Genes: WP_081749926.1

19. D-fructose transport via PEP:Pyr PTS
   Phosphoenolpyruvate [cytosol] + D-Fructose [extracellular space] -> D-Fructose 1-phosphate [cytosol] + Pyruvate [cytosol]
   Genes: WP_043844891.1 or (WP_043844891.1 and WP_043845497.1 and WP_043846814.1)

20. D-galactonate transport via proton symport, reversible
   D-Galactonate [extracellular space] + H+ [extracellular space] <-> D-Galactonate [cytosol] + H+ [cytosol]

21. D-glucose transport via ABC system, EC 3.6.3.17
   ATP [cytosol] + H2O [cytosol] + D-Glucose [extracellular space] -> ADP [cytosol] + D-Glucose [cytosol] + H+ [cytosol] + Phosphate [cytosol]
   Genes: WP_043842306.1 and WP_043842315.1 and WP_043844927.1

22. Glycine transport via ABC system
   ATP [cytosol] + H2O [cytosol] + Glycine [periplasm] -> ADP [cytosol] + Glycine [cytosol] + H+ [cytosol] + Phosphate [cytosol]
   Genes: WP_043844874.1 and WP_043844875.1 and WP_043844876.1 and WP_043844877.1

23. Glycine betaine transport via proton symport, reversible
   Glycine betaine [extracellular space] + H+ [extracellular space] <-> Glycine betaine [cytosol] + H+ [cytosol]
   Genes: WP_043845784.1 or WP_051487755.1

24. Hexadecanoate transport via proton symport
   H+ [periplasm] + Hexadecanoate (n-C16:0) [periplasm] -> H+ [cytosol] + Hexadecanoate (n-C16:0) [cytosol]
   Genes: WP_043843260.1

25. Hexanesulfonate transport via ABC system
   ATP [cytosol] + H2O [cytosol] + Hexanesulfonate [extracellular space] -> ADP [cytosol] + H+ [cytosol] + Phosphate [cytosol] + Hexanesulfonate [cytosol]

26. Mercury transport
   Hg2+ [extracellular space] <-> Hg2+ [cytosol]

27. Inositol transport in via proton symport
   H+ [extracellular space] + Myo-Inositol [extracellular space] <-> H+ [cytosol] + Myo-Inositol [cytosol]

28. L lysine transport out via proton antiport reversible
   L-Lysine [cytosol] + H+ [extracellular space] -> H+ [cytosol] + L-Lysine [extracellular space]
   Genes: WP_043845159.1

29. Maltose transport via ABC system, EC 3.6.3.19
   ATP [cytosol] + H2O [cytosol] + Maltose [extracellular space] -> ADP [cytosol] + H+ [cytosol] + Maltose [cytosol] + Phosphate [cytosol]
   Genes: WP_043842306.1 and WP_043842315.1 and WP_043844927.1

30. MALTHPabc
   ATP [cytosol] + H2O [cytosol] + Maltoheptaose [extracellular space] -> ADP [cytosol] + H+ [cytosol] + Maltoheptaose [cytosol] + Phosphate [cytosol]
   Genes: WP_043842306.1 and WP_043842315.1 and WP_043844927.1

31. Magnesium transport in/out via permease (no H+)
   Magnesium [extracellular space] -> Magnesium [cytosol]
   Genes: WP_043842461.1 or WP_043844657.1

32. NADH: quinone oxidoreductas, NQR-type
   4 H+ [cytosol] + Sodium [cytosol] + NADH [cytosol] + Ubiquinone-8 [cytosol] -> NAD+ [cytosol] + Ubiquinol-8 [cytosol] + 3 H+ [periplasm] + Sodium [periplasm]
   Genes: WP_043842509.1 and WP_043842511.1 and WP_043842512.1 and WP_043842513.1 and WP_043842514.1 and WP_051487396.1

33. Ammonia ireversible transport (periplasm)
   H+ [periplasm] + Ammonium [periplasm] -> H+ [cytosol] + Ammonium [cytosol]
   Genes: WP_043845088.1

34. O-antigen unit (O5) translocase
   H+ [periplasm] + Undecaprenyl diphosphate galactose-rhamnose-mannose-abequose-acetyl [cytosol] -> H+ [cytosol] + Undecaprenyl diphosphate galactose-rhamnose-mannose-abequose-acetyl [periplasm]

35. O-antigen unit (O5) translocase
   Undecaprenyl diphosphate galactose-rhamnose-mannose-abequose-acetyl [periplasm] -> Undecaprenyl diphosphate galactose-rhamnose-mannose-abequose-acetyl [extracellular space]

36. Pdima translocase
   Phthiocerol dimycocerosate A (Mtb) [cytosol] -> Phthiocerol dimycocerosate A (Mtb) [extracellular space]

37. Phosphate transport via ABC system, EC 3.6.3.27
   ATP [cytosol] + H2O [cytosol] + Phosphate [extracellular space] -> ADP [cytosol] + H+ [cytosol] + 2 Phosphate [cytosol]
   Genes: WP_043841215.1

38. Putrescine transport via ABC system, EC 3.6.3.31
   ATP [cytosol] + H2O [cytosol] + Putrescine [extracellular space] -> ADP [cytosol] + H+ [cytosol] + Phosphate [cytosol] + Putrescine [cytosol]
   Genes: (WP_043842181.1 and WP_043842183.1 and WP_043842185.1 and WP_043842186.1) or (WP_043844443.1 and WP_043844445.1 and WP_043844449.1 and WP_051487689.1)

39. D-ribose transport via ABC system, EC 3.6.3.17
   ATP [cytosol] + H2O [cytosol] + D-Ribose [extracellular space] -> ADP [cytosol] + H+ [cytosol] + Phosphate [cytosol] + D-Ribose [cytosol]
   Genes: WP_043842306.1 and WP_043842315.1 and WP_043844927.1

40. Sulfate transport in via proton symport
   H+ [extracellular space] + Sulfate [extracellular space] -> H+ [cytosol] + Sulfate [cytosol]
   Genes: WP_043841099.1 or WP_043846821.1

41. Spermidine transport via ABC system, EC 3.6.3.31
   ATP [cytosol] + H2O [cytosol] + Spermidine [extracellular space] -> ADP [cytosol] + H+ [cytosol] + Phosphate [cytosol] + Spermidine [cytosol]
   Genes: WP_043844443.1 and WP_043844445.1 and WP_043844449.1 and WP_051487689.1

42. Sulfur diffusion
   Sulfur [extracellular space] <-> Sulfur [cytosol]
   Genes: none (spontaneous)

43. Sucrose ABC transporter (periplasm)
   ATP [cytosol] + H2O [cytosol] + Sucrose [periplasm] -> ADP [cytosol] + H+ [cytosol] + Phosphate [cytosol] + Sucrose [cytosol]
   Genes: WP_043841323.1 and WP_043841326.1 and WP_043841327.1 and WP_043842315.1

44. Sulfate transport via ABC system, EC 3.6.3.25
   ATP [cytosol] + H2O [cytosol] + Sulfate [extracellular space] -> ADP [cytosol] + H+ [cytosol] + Phosphate [cytosol] + Sulfate [cytosol]
   Genes: WP_043841099.1 or (WP_051487997.1 and WP_051487998.1 and WP_051487999.1 and WP_051488000.1)

45. Thiamine transport via ABC system
   ATP [cytosol] + H2O [cytosol] + Thiamin [extracellular space] -> ADP [cytosol] + H+ [cytosol] + Phosphate [cytosol] + Thiamin [cytosol]
   Genes: WP_043845379.1 and WP_043845381.1 and WP_043845383.1

46. Trehalose  transport via ABC system
   ATP [cytosol] + H2O [cytosol] + Trehalose [extracellular space] -> ADP [cytosol] + H+ [cytosol] + Phosphate [cytosol] + Trehalose [cytosol]
   Genes: WP_043842306.1 and WP_043842315.1 and WP_043844927.1

47. Thiosulfate transport via ABC system, EC 3.6.3.25
   ATP [cytosol] + H2O [cytosol] + Thiosulfate [extracellular space] -> ADP [cytosol] + H+ [cytosol] + Phosphate [cytosol] + Thiosulfate [cytosol]
   Genes: WP_043841099.1 or (WP_051487997.1 and WP_051487998.1 and WP_051487999.1 and WP_051488000.1)

48. Tetradecanoate transport via proton symport
   H+ [periplasm] + Tetradecanoate (n-C14:0) [periplasm] -> H+ [cytosol] + Tetradecanoate (n-C14:0) [cytosol]
   Genes: WP_081749684.1

49. Xanthine transport in via proton symport
   H+ [extracellular space] + Xanthine [extracellular space] -> H+ [cytosol] + Xanthine [cytosol]
   Genes: WP_043845087.1

50. D-xylose transport via ABC system
   ATP [cytosol] + H2O [cytosol] + D-Xylose [extracellular space] -> ADP [cytosol] + H+ [cytosol] + Phosphate [cytosol] + D-Xylose [cytosol]
   Genes: (WP_043842306.1 and WP_043842315.1 and WP_043844927.1) or (WP_043843442.1 and WP_043843443.1 and WP_043845371.1)

51. Zinc transport out via antiport
   Zinc [cytosol] + H+ [extracellular space] + Potassium [extracellular space] -> H+ [cytosol] + Potassium [cytosol] + Zinc [extracellular space]
   Genes: WP_043845839.1